# Degradation of flavonoids - Streptomyces angustmyceticus
KEGG pathway sanu00946
Organism: Streptomyces angustmyceticus (Prokaryotes > Bacteria > Actinomycetota > Streptomyces)
The steps and any description are KEGG's general ones. This genome's genes are matched to them by orthology.
Class: Metabolism > Biosynthesis of other secondary metabolites

Reactions:
* Daidzin => Daidzein. Daidzin + H2O <=> Daidzein + beta-D-Glucose (R13051, EC 3.2.1.21). Catalysed by beta-glucosidase: K7396_24905; beta-glucosidase: K7396_24315.
* Genistin => Genistein. Genistin + H2O <=> Genistein + beta-D-Glucose (R13052, EC 3.2.1.21). Catalysed by beta-glucosidase: K7396_24905; beta-glucosidase: K7396_24315.
* Isoquercitrin => Quercetin. Isoquercitrin + H2O <=> Quercetin + beta-D-Glucose (R13065, EC 3.2.1.21). Catalysed by beta-glucosidase: K7396_24905; beta-glucosidase: K7396_24315.
* Naringenin 7-O-beta-D-glucoside => Naringenin. Naringenin 7-O-beta-D-glucoside + H2O <=> Naringenin + beta-D-Glucose (R13081, EC 3.2.1.21). Catalysed by beta-glucosidase: K7396_24905; beta-glucosidase: K7396_24315.
